Organism: Roseburia hominis A2-183, genome GCF_000225345.1 (Clostridia); 9 of 12 orthologous groups of one pathway present.

- MetL1, Aspartate kinase (COG0527; EC 2.7.2.4): RHOM_RS12305 (WP_014080642.1, 439 aa)
  L-aspartate + ATP = 4-phospho-L-aspartate + ADP
- Asd, Aspartate-semialdehyde dehydrogenase (COG0136; EC 1.2.1.11): RHOM_RS08390 (WP_014079869.1, 363 aa)
  L-aspartate 4-semialdehyde + phosphate + NADP(+) = 4-phospho-L-aspartate + NADPH + H(+)
- DapA, 4-hydroxy-tetrahydrodipicolinate synthase (COG0329; EC 4.3.3.7): RHOM_RS05250 (WP_014079232.1, 296 aa)
  L-aspartate 4-semialdehyde + pyruvate = (2S,4S)-4-hydroxy-2,3,4,5-tetrahydrodipicolinate + H2O + H(+)
- DapB, 4-hydroxy-tetrahydrodipicolinate reductase (COG0289; EC 1.17.1.8): RHOM_RS05255 (WP_014079234.1, 258 aa)
  (1) (S)-2,3,4,5-tetrahydrodipicolinate + NAD(+) + H2O = (2S,4S)-4-hydroxy-2,3,4,5-tetrahydrodipicolinate + NADH + H(+). (2) (S)-2,3,4,5-tetrahydrodipicolinate + NADP(+) + H2O = (2S,4S)-4-hydroxy-2,3,4,5-tetrahydrodipicolinate + NADPH + H(+)
- AbgB, N-acetyldiaminopimelate deacetylase (COG1473; EC 3.5.1.47): RHOM_RS09230 (WP_081467980.1, 360 aa), RHOM_RS17580 (WP_014080036.1, 53 aa)
  N-acetyl-(2S,6S)-2,6-diaminopimelate + H2O = (2S,6S)-2,6-diaminopimelate + acetate
- DapF, Diaminopimelate epimerase (COG0253; EC 5.1.1.7): RHOM_RS08945 (WP_014079976.1, 281 aa), RHOM_RS10795 (WP_014080341.1, 283 aa)
  (2S,6S)-2,6-diaminopimelate = meso-2,6-diaminopimelate
- LysA, Diaminopimelate decarboxylase (COG0019; EC 4.1.1.20): RHOM_RS05290 (WP_014079241.1, 398 aa), RHOM_RS05325 (WP_014079248.1, 425 aa), RHOM_RS05435 (WP_014079271.1, 398 aa), RHOM_RS11680 (WP_014080517.1, 385 aa)
  meso-2,6-diaminopimelate + H(+) = L-lysine + CO2
- ARO8, 2-aminoadipate aminotransferase (COG1167; EC 2.6.1.39): RHOM_RS05465 (WP_014079277.1, 474 aa), RHOM_RS11500 (WP_014080481.1, 430 aa)
  L-2-aminoadipate + 2-oxoglutarate = 2-oxoadipate + L-glutamate
- Saccharopine reductase, EC 1.5.1.10 (COG1748): RHOM_RS05285 (WP_014079240.1, 419 aa)
Not found in this genome: DapD (COG2171), LysX (COG0189), Lys2b (COG3320)

Pathway or system: Lysine biosynthesis.
